Glycerol degradation via glycerol kinase pathway in Pseudomonas xionganensis

Class: Polyol metabolism. Proteins placed by automatic annotation (unreviewed entries).

Sub-pathway: sn-glycerol 3-phosphate from glycerol
Step 1 of 1: glycerol kinase (EC 2.7.1.30). Genes: glpK (GJV18_12695, A0A6I4KZE8)
  glycerol + ATP = sn-glycerol 3-phosphate + ADP + H(+) [RHEA:21644]
